Fatty acid degradation - Hordeum vulgare subsp. vulgare (domesticated barley)
KEGG pathway hvg00071
Organism: Hordeum vulgare subsp. vulgare (domesticated barley) (Eukaryotes > Plants > Monocots > Grass family)
Derived from the reference map by orthology, which does not show that the pathway is active here.
Class: Metabolism > Lipid metabolism

beta-Oxidation (module M00087, complete in this genome)
Step 1: Palmitoyl-CoA => trans-Hexadec-2-enoyl-CoA. Palmitoyl-CoA + FAD <=> trans-Hexadec-2-enoyl-CoA + FADH2 (R01279, EC 1.3.3.6, 1.3.8.7). Catalysed by acyl-CoA oxidase: 123407389, 123413442, 123413492, 123413639, 123426429; acyl-CoA dehydrogenase: 123424737.
Step 2: trans-Hexadec-2-enoyl-CoA <=> (S)-3-Hydroxyhexadecanoyl-CoA. (S)-3-Hydroxyhexadecanoyl-CoA <=> trans-Hexadec-2-enoyl-CoA + H2O (R04738, EC 4.2.1.17). Catalysed by enoyl-CoA hydratase: 123448810; enoyl-CoA hydratase/3-hydroxyacyl-CoA dehydrogenase: 123406086, 123425904, 123440682, 123442709, 123442775.
Step 3: (S)-3-Hydroxyhexadecanoyl-CoA <=> 3-Oxopalmitoyl-CoA. (S)-3-Hydroxyhexadecanoyl-CoA + NAD+ <=> 3-Oxopalmitoyl-CoA + NADH + H+ (R04737, EC 1.1.1.211, 1.1.1.35). Catalysed by enoyl-CoA hydratase/3-hydroxyacyl-CoA dehydrogenase: 123406086, 123425904, 123440682, 123442709, 123442775.
Step 4: 3-Oxopalmitoyl-CoA <=> Tetradecanoyl-CoA + Acetyl-CoA. Tetradecanoyl-CoA + Acetyl-CoA <=> CoA + 3-Oxopalmitoyl-CoA (R03991, EC 2.3.1.16). Catalysed by acetyl-CoA acyltransferase 1: 123403187, 123430174.
Step 5: Tetradecanoyl-CoA => trans-Tetradec-2-enoyl-CoA. Tetradecanoyl-CoA + FAD <=> trans-Tetradec-2-enoyl-CoA + FADH2 (R03990, EC 1.3.3.6, 1.3.8.7). Catalysed by acyl-CoA oxidase: 123407389, 123413442, 123413492, 123413639, 123426429; acyl-CoA dehydrogenase: 123424737.
Step 6: trans-Tetradec-2-enoyl-CoA <=> (S)-3-Hydroxytetradecanoyl-CoA. (S)-3-Hydroxytetradecanoyl-CoA <=> trans-Tetradec-2-enoyl-CoA + H2O (R04740, EC 4.2.1.17). Catalysed by enoyl-CoA hydratase: 123448810; enoyl-CoA hydratase/3-hydroxyacyl-CoA dehydrogenase: 123406086, 123425904, 123440682, 123442709, 123442775.
Step 7: (S)-3-Hydroxytetradecanoyl-CoA <=> 3-Oxotetradecanoyl-CoA. (S)-3-Hydroxytetradecanoyl-CoA + NAD+ <=> 3-Oxotetradecanoyl-CoA + NADH (R04739, EC 1.1.1.211, 1.1.1.35). Catalysed by enoyl-CoA hydratase/3-hydroxyacyl-CoA dehydrogenase: 123406086, 123425904, 123440682, 123442709, 123442775.
Step 8: 3-Oxotetradecanoyl-CoA <=> Lauroyl-CoA + Acetyl-CoA. Lauroyl-CoA + Acetyl-CoA <=> CoA + 3-Oxotetradecanoyl-CoA (R03858, EC 2.3.1.16). Catalysed by acetyl-CoA acyltransferase 1: 123403187, 123430174.
Step 9: Lauroyl-CoA => 2-trans-Dodecenoyl-CoA. Lauroyl-CoA + FAD <=> 2-trans-Dodecenoyl-CoA + FADH2 (R03857, EC 1.3.3.6, 1.3.8.7). Catalysed by acyl-CoA oxidase: 123407389, 123413442, 123413492, 123413639, 123426429; acyl-CoA dehydrogenase: 123424737.
Step 10: 2-trans-Dodecenoyl-CoA <=> (S)-3-Hydroxydodecanoyl-CoA. (S)-3-Hydroxydodecanoyl-CoA <=> 2-trans-Dodecenoyl-CoA + H2O (R04170, EC 4.2.1.17). Catalysed by enoyl-CoA hydratase: 123448810; enoyl-CoA hydratase/3-hydroxyacyl-CoA dehydrogenase: 123406086, 123425904, 123440682, 123442709, 123442775.
Step 11: (S)-3-Hydroxydodecanoyl-CoA <=> 3-Oxododecanoyl-CoA. (S)-3-Hydroxydodecanoyl-CoA + NAD+ <=> 3-Oxododecanoyl-CoA + NADH + H+ (R04741, EC 1.1.1.211, 1.1.1.35). Catalysed by enoyl-CoA hydratase/3-hydroxyacyl-CoA dehydrogenase: 123406086, 123425904, 123440682, 123442709, 123442775.
Step 12: 3-Oxododecanoyl-CoA <=> Decanoyl-CoA + Acetyl-CoA. Decanoyl-CoA + Acetyl-CoA <=> CoA + 3-Oxododecanoyl-CoA (R04742, EC 2.3.1.16). Catalysed by acetyl-CoA acyltransferase 1: 123403187, 123430174.
Step 13: Decanoyl-CoA => trans-Dec-2-enoyl-CoA. Decanoyl-CoA + FAD <=> trans-Dec-2-enoyl-CoA + FADH2 (R04754, EC 1.3.3.6, 1.3.8.7). Catalysed by acyl-CoA oxidase: 123407389, 123413442, 123413492, 123413639, 123426429; acyl-CoA dehydrogenase: 123424737.
Step 14: trans-Dec-2-enoyl-CoA <=> (S)-Hydroxydecanoyl-CoA. (S)-Hydroxydecanoyl-CoA <=> trans-Dec-2-enoyl-CoA + H2O (R04744, EC 4.2.1.17). Catalysed by enoyl-CoA hydratase: 123448810; enoyl-CoA hydratase/3-hydroxyacyl-CoA dehydrogenase: 123406086, 123425904, 123440682, 123442709, 123442775.
Step 15: (S)-Hydroxydecanoyl-CoA <=> 3-Oxodecanoyl-CoA. (S)-Hydroxydecanoyl-CoA + NAD+ <=> 3-Oxodecanoyl-CoA + NADH + H+ (R04743, EC 1.1.1.211, 1.1.1.35). Catalysed by enoyl-CoA hydratase/3-hydroxyacyl-CoA dehydrogenase: 123406086, 123425904, 123440682, 123442709, 123442775.
Step 16: 3-Oxodecanoyl-CoA <=> Octanoyl-CoA + Acetyl-CoA. Octanoyl-CoA + Acetyl-CoA <=> CoA + 3-Oxodecanoyl-CoA (R03778, EC 2.3.1.16). Catalysed by acetyl-CoA acyltransferase 1: 123403187, 123430174.
Step 17: Octanoyl-CoA => trans-Oct-2-enoyl-CoA. Octanoyl-CoA + FAD <=> trans-Oct-2-enoyl-CoA + FADH2 (R03777, EC 1.3.3.6, 1.3.8.7). Catalysed by acyl-CoA oxidase: 123407389, 123413442, 123413492, 123413639, 123426429; acyl-CoA dehydrogenase: 123424737.
Step 18: trans-Oct-2-enoyl-CoA <=> (S)-3-Hydroxyoctanoyl-CoA. (S)-3-Hydroxyoctanoyl-CoA <=> trans-Oct-2-enoyl-CoA + H2O (R04746, EC 4.2.1.17). Catalysed by enoyl-CoA hydratase: 123448810; enoyl-CoA hydratase/3-hydroxyacyl-CoA dehydrogenase: 123406086, 123425904, 123440682, 123442709, 123442775.
Step 19: (S)-3-Hydroxyoctanoyl-CoA <=> 3-Oxooctanoyl-CoA. (S)-3-Hydroxyoctanoyl-CoA + NAD+ <=> 3-Oxooctanoyl-CoA + NADH + H+ (R04745, EC 1.1.1.211, 1.1.1.35). Catalysed by enoyl-CoA hydratase/3-hydroxyacyl-CoA dehydrogenase: 123406086, 123425904, 123440682, 123442709, 123442775.
Step 20: 3-Oxooctanoyl-CoA <=> Hexanoyl-CoA + Acetyl-CoA. Hexanoyl-CoA + Acetyl-CoA <=> CoA + 3-Oxooctanoyl-CoA (R04747, EC 2.3.1.16). Catalysed by acetyl-CoA acyltransferase 1: 123403187, 123430174.
Step 21: Hexanoyl-CoA => trans-Hex-2-enoyl-CoA. Hexanoyl-CoA + FAD <=> trans-Hex-2-enoyl-CoA + FADH2 (R04751, EC 1.3.3.6, 1.3.8.7). Catalysed by acyl-CoA oxidase: 123407389, 123413442, 123413492, 123413639, 123426429; acyl-CoA dehydrogenase: 123424737.
Step 22: trans-Hex-2-enoyl-CoA <=> (S)-Hydroxyhexanoyl-CoA. (S)-Hydroxyhexanoyl-CoA <=> trans-Hex-2-enoyl-CoA + H2O (R04749, EC 4.2.1.17). Catalysed by enoyl-CoA hydratase: 123448810; enoyl-CoA hydratase/3-hydroxyacyl-CoA dehydrogenase: 123406086, 123425904, 123440682, 123442709, 123442775.
Step 23: (S)-Hydroxyhexanoyl-CoA <=> 3-Oxohexanoyl-CoA. (S)-Hydroxyhexanoyl-CoA + NAD+ <=> 3-Oxohexanoyl-CoA + NADH + H+ (R04748, EC 1.1.1.211, 1.1.1.35). Catalysed by enoyl-CoA hydratase/3-hydroxyacyl-CoA dehydrogenase: 123406086, 123425904, 123440682, 123442709, 123442775.
Step 24: 3-Oxohexanoyl-CoA <=> Butanoyl-CoA + Acetyl-CoA. Acetyl-CoA + Butanoyl-CoA <=> CoA + 3-Oxohexanoyl-CoA (R01177, EC 2.3.1.16, 2.3.1.9). Catalysed by acetyl-CoA C-acetyltransferase: 123395371, 123442359; acetyl-CoA acyltransferase 1: 123403187, 123430174.
Step 25: Butanoyl-CoA => Crotonoyl-CoA. Butanoyl-CoA + FAD <=> FADH2 + Crotonoyl-CoA (R01175, EC 1.3.3.6, 1.3.8.7). Catalysed by acyl-CoA oxidase: 123407389, 123413442, 123413492, 123413639, 123426429; acyl-CoA dehydrogenase: 123424737.
Step 26: Crotonoyl-CoA <=> (S)-3-Hydroxybutanoyl-CoA. (S)-3-Hydroxybutanoyl-CoA <=> Crotonoyl-CoA + H2O (R03026, EC 4.2.1.17). Catalysed by enoyl-CoA hydratase: 123448810; enoyl-CoA hydratase/3-hydroxyacyl-CoA dehydrogenase: 123406086, 123425904, 123440682, 123442709, 123442775.
Step 27: (S)-3-Hydroxybutanoyl-CoA <=> Acetoacetyl-CoA. (S)-3-Hydroxybutanoyl-CoA + NAD+ <=> Acetoacetyl-CoA + NADH + H+ (R01975, EC 1.1.1.35). Catalysed by enoyl-CoA hydratase/3-hydroxyacyl-CoA dehydrogenase: 123406086, 123425904, 123440682, 123442709, 123442775.
Step 28: Acetoacetyl-CoA <=> Acetyl-CoA. 2 Acetyl-CoA <=> CoA + Acetoacetyl-CoA (R00238, EC 2.3.1.16, 2.3.1.9). Catalysed by acetyl-CoA C-acetyltransferase: 123395371, 123442359; acetyl-CoA acyltransferase 1: 123403187, 123430174.

Further reactions
  Hexadecanoic acid <=> Palmitoyl-CoA. ATP + Hexadecanoic acid + CoA <=> AMP + Palmitoyl-CoA + Diphosphate (R01280, EC 6.2.1.3). Catalysed by long-chain-fatty-acid---CoA ligase: 123395029, 123395073, 123395074, 123395106, 123398509, 123407458, 123417511, 123444002, 123447980, 123448176, 123452433, 123452479.
  cis,cis-3,6-Dodecadienoyl-CoA <=> trans,cis-Lauro-2,6-dienoyl-CoA (R04756, EC 5.3.3.8). Catalysed by Delta3-Delta2-enoyl-CoA isomerase: 123439590, 123443086, 123448821.
  Primary alcohol <=> Aldehyde. Primary alcohol + NAD+ <=> Aldehyde + NADH + H+ (R00623, EC 1.1.1.1). Catalysed by alcohol dehydrogenase: 123397145, 123403823; S-(hydroxymethyl)glutathione dehydrogenase / alcohol dehydrogenase: 123402137, 123429680, 123447177, 123449668; alcohol dehydrogenase class-P: 123396696, 123418054, 123424813, 123441600, 123447885, 123447886, 123447887.
  Aldehyde <=> Fatty acid. Aldehyde + NAD+ + H2O <=> Fatty acid + NADH + H+ (R00631, EC 1.2.1.3). Catalysed by aldehyde dehydrogenase (NAD+): 123403743, 123403750, 123403756, 123403936, 123404360, 123413388, 123427382, 123447931, 123452913; aldehyde dehydrogenase family 7 member A1: 123397407.
  Fatty acid => omega-Hydroxy fatty acid. Fatty acid + Oxygen + [Reduced NADPH---hemoprotein reductase] <=> omega-Hydroxy fatty acid + [Oxidized NADPH---hemoprotein reductase] + H2O (R01348, EC 1.14.14.80). Catalysed by long-chain fatty acid omega-monooxygenase: 123440517; long-chain fatty acid omega-monooxygenase: 123447064.

Compounds on the reference map, across all species
CoA; Acetyl-CoA; Aldehyde; Butanoyl-CoA; Palmitoyl-CoA; Fatty acid; Primary alcohol; Acyl-carrier protein; Hexadecanoic acid; Acetoacetyl-CoA; Reduced rubredoxin; Oxidized rubredoxin; Glutarate; Hexadecanal; Glutaryl-CoA; Long-chain fatty acid; 1-Hexadecanol; Crotonoyl-CoA; (S)-3-Hydroxybutanoyl-CoA; Alkane; Lauroyl-CoA; Octanoyl-CoA; Tetradecanoyl-CoA; L-Palmitoylcarnitine; 2-trans-Dodecenoyl-CoA; omega-Hydroxy fatty acid; (R)-3-Hydroxybutanoyl-CoA; alpha-Hydroxy fatty acid; (S)-3-Hydroxyhexadecanoyl-CoA; 3-Oxopalmitoyl-CoA; (S)-3-Hydroxytetradecanoyl-CoA; 3-Oxotetradecanoyl-CoA; (S)-3-Hydroxydodecanoyl-CoA; 3-Oxododecanoyl-CoA; (S)-Hydroxydecanoyl-CoA; 3-Oxodecanoyl-CoA; (S)-3-Hydroxyoctanoyl-CoA; 3-Oxooctanoyl-CoA; (S)-Hydroxyhexanoyl-CoA; 3-Oxohexanoyl-CoA; Hexanoyl-CoA; trans-Hex-2-enoyl-CoA; trans-Hexadec-2-enoyl-CoA; trans-Tetradec-2-enoyl-CoA; Decanoyl-CoA; trans-Dec-2-enoyl-CoA; trans-Oct-2-enoyl-CoA; trans,cis-Lauro-2,6-dienoyl-CoA; cis,cis-3,6-Dodecadienoyl-CoA; Long-chain acyl-[acyl-carrier protein]

Modules complete in this genome
  beta-Oxidation, acyl-CoA synthesis (M00086)
  beta-Oxidation (M00087)

Related pathways
  Citrate cycle (TCA cycle); Fatty acid biosynthesis; Fatty acid elongation; Glycerolipid metabolism; Glyoxylate and dicarboxylate metabolism; Butanoate metabolism
